Organism: Shouchella lehensis G1. Proteins placed by automatic annotation (unreviewed entries).

Member: beta-ketoacyl-[acyl-carrier-protein] synthase III (EC 2.3.1.180); branched-chain beta-ketoacyl-[acyl-carrier-protein] synthase (EC 2.3.1.300). Genes: fabH (BleG1_2541, A0A060M3J4)
  malonyl-[ACP] + acetyl-CoA + H(+) = 3-oxobutanoyl-[ACP] + CO2 + CoA [RHEA:12080]
  2-methylpropanoyl-CoA + malonyl-[ACP] + H(+) = 4-methyl-3-oxopentanoyl-[ACP] + CO2 + CoA [RHEA:42268]
  butanoyl-CoA + malonyl-[ACP] + H(+) = 3-oxohexanoyl-[ACP] + CO2 + CoA [RHEA:42248]
  3-methylbutanoyl-CoA + malonyl-[ACP] + H(+) = 5-methyl-3-oxohexanoyl-[ACP] + CO2 + CoA [RHEA:42272]
  hexanoyl-CoA + malonyl-[ACP] + H(+) = 3-oxooctanoyl-[ACP] + CO2 + CoA [RHEA:42256]
  propanoyl-CoA + malonyl-[ACP] + H(+) = 3-oxopentanoyl-[ACP] + CO2 + CoA [RHEA:42244]
  (2S)-2-methylbutanoyl-CoA + malonyl-[ACP] + H(+) = (4S)-4-methyl-3-oxohexanoyl-[ACP] + CO2 + CoA [RHEA:42276]
  heptanoyl-CoA + malonyl-[ACP] + H(+) = 3-oxononanoyl-[ACP] + CO2 + CoA [RHEA:42260]
  pentanoyl-CoA + malonyl-[ACP] + H(+) = 3-oxoheptanoyl-[ACP] + CO2 + CoA [RHEA:42252]
Member: 3-oxoacyl-[acyl-carrier-protein] reductase (EC 1.1.1.100). Genes: BleG1_2289 (A0A060LXD9)
  a (3R)-hydroxyacyl-[ACP] + NADP(+) = a 3-oxoacyl-[ACP] + NADPH + H(+) [RHEA:17397]
Member: beta-ketoacyl-[acyl-carrier-protein] synthase I (EC 2.3.1.41); beta-ketoacyl-[acyl-carrier-protein] synthase II (EC 2.3.1.179). Genes: BleG1_2540 (A0A060LY65)
  a fatty acyl-[ACP] + malonyl-[ACP] + H(+) = a 3-oxoacyl-[ACP] + holo-[ACP] + CO2 [RHEA:22836]
  (9Z)-hexadecenoyl-[ACP] + malonyl-[ACP] + H(+) = 3-oxo-(11Z)-octadecenoyl-[ACP] + holo-[ACP] + CO2 [RHEA:55040]
Other members. Genes: acpP (BleG1_2288, A0A060LUF5), BleG1_2448 (A0A060M4M8)

Pathway: fatty acid biosynthesis (lipid metabolism) in Shouchella lehensis G1.
